A KEGG organism pathway
Organism: Sphingomonas panacisoli (Prokaryotes > Bacteria > Alphaproteobacteria > Sphingomonas)
Projected from a reference pathway through KEGG orthologs, so not all of it need apply to this organism.
Only part of this genome's gene assignments is listed here.

Reaction sequence 1:
(1) 5-Phospho-alpha-D-ribose 1-diphosphate + L-Glutamine => 5-Phosphoribosylamine. 5-Phosphoribosylamine + Diphosphate + L-Glutamate <=> L-Glutamine + 5-Phospho-alpha-D-ribose 1-diphosphate + H2O (R01072, EC 2.4.2.14). Catalysed by amidophosphoribosyltransferase: FPZ24_07865.
(2) 5-Phosphoribosylamine => 5'-Phosphoribosylglycinamide. ATP + 5-Phosphoribosylamine + Glycine <=> ADP + Orthophosphate + 5'-Phosphoribosylglycinamide (R04144, EC 6.3.4.13). Catalysed by phosphoribosylamine---glycine ligase: purD (FPZ24_13960).
(3) 5'-Phosphoribosylglycinamide => 5'-Phosphoribosyl-N-formylglycinamide. 10-Formyltetrahydrofolate + 5'-Phosphoribosylglycinamide <=> Tetrahydrofolate + 5'-Phosphoribosyl-N-formylglycinamide (R04325, EC 2.1.2.2). Catalysed by phosphoribosylglycinamide formyltransferase 1: FPZ24_08690.
(4) 5'-Phosphoribosyl-N-formylglycinamide => 2-(Formamido)-N1-(5'-phosphoribosyl)acetamidine. ATP + 5'-Phosphoribosyl-N-formylglycinamide + L-Glutamine + H2O <=> ADP + Orthophosphate + 2-(Formamido)-N1-(5'-phosphoribosyl)acetamidine + L-Glutamate (R04463, EC 6.3.5.3). Catalysed by phosphoribosylformylglycinamidine synthase subunit PurS: purS (FPZ24_05975); phosphoribosylformylglycinamidine synthase subunit PurQ / glutaminase: purQ (FPZ24_05970); phosphoribosylformylglycinamidine synthase subunit PurL: purL (FPZ24_10335).
(5) 2-(Formamido)-N1-(5'-phosphoribosyl)acetamidine => Aminoimidazole ribotide. ATP + 2-(Formamido)-N1-(5'-phosphoribosyl)acetamidine <=> ADP + Orthophosphate + Aminoimidazole ribotide (R04208, EC 6.3.3.1). Catalysed by phosphoribosylformylglycinamidine cyclo-ligase: FPZ24_08685.
(6) Aminoimidazole ribotide => 5-Carboxyamino-1-(5-phospho-D-ribosyl)imidazole. ATP + Aminoimidazole ribotide + HCO3- <=> ADP + Orthophosphate + 5-Carboxyamino-1-(5-phospho-D-ribosyl)imidazole (R07404, EC 6.3.4.18). Catalysed by 5-(carboxyamino)imidazole ribonucleotide synthase: FPZ24_13905.
(7) 5-Carboxyamino-1-(5-phospho-D-ribosyl)imidazole <=> 1-(5-Phospho-D-ribosyl)-5-amino-4-imidazolecarboxylate (R07405, EC 5.4.99.18). Catalysed by 5-(carboxyamino)imidazole ribonucleotide mutase: purE (FPZ24_13900).
(8) 1-(5-Phospho-D-ribosyl)-5-amino-4-imidazolecarboxylate <=> 1-(5'-Phosphoribosyl)-5-amino-4-(N-succinocarboxamide)-imidazole. ATP + 1-(5-Phospho-D-ribosyl)-5-amino-4-imidazolecarboxylate + L-Aspartate <=> ADP + Orthophosphate + 1-(5'-Phosphoribosyl)-5-amino-4-(N-succinocarboxamide)-imidazole (R04591, EC 6.3.2.6). Catalysed by phosphoribosylaminoimidazole-succinocarboxamide synthase: FPZ24_10225.
(9) 1-(5'-Phosphoribosyl)-5-amino-4-(N-succinocarboxamide)-imidazole <=> 1-(5'-Phosphoribosyl)-5-amino-4-imidazolecarboxamide. 1-(5'-Phosphoribosyl)-5-amino-4-(N-succinocarboxamide)-imidazole <=> Fumarate + 1-(5'-Phosphoribosyl)-5-amino-4-imidazolecarboxamide (R04559, EC 4.3.2.2). Catalysed by adenylosuccinate lyase: FPZ24_13300.
(10) 1-(5'-Phosphoribosyl)-5-amino-4-imidazolecarboxamide => 1-(5'-Phosphoribosyl)-5-formamido-4-imidazolecarboxamide. 10-Formyltetrahydrofolate + 1-(5'-Phosphoribosyl)-5-amino-4-imidazolecarboxamide <=> Tetrahydrofolate + 1-(5'-Phosphoribosyl)-5-formamido-4-imidazolecarboxamide (R04560, EC 2.1.2.3). Catalysed by phosphoribosylaminoimidazolecarboxamide formyltransferase / IMP cyclohydrolase: purH (FPZ24_16450).
(11) 1-(5'-Phosphoribosyl)-5-formamido-4-imidazolecarboxamide <=> IMP. IMP + H2O <=> 1-(5'-Phosphoribosyl)-5-formamido-4-imidazolecarboxamide (R01127, EC 3.5.4.10). Catalysed by phosphoribosylaminoimidazolecarboxamide formyltransferase / IMP cyclohydrolase: purH.

Reaction sequence 2:
(1) IMP => Xanthosine 5'-phosphate. IMP + NAD+ + H2O <=> Xanthosine 5'-phosphate + NADH + H+ (R01130, EC 1.1.1.205). Catalysed by IMP dehydrogenase: guaB (FPZ24_08755).
(2) Xanthosine 5'-phosphate => GMP. ATP + Xanthosine 5'-phosphate + Ammonia <=> AMP + Diphosphate + GMP (R01230, EC 6.3.5.2). Catalysed by GMP synthase (glutamine-hydrolysing): guaA (FPZ24_05875), FPZ24_10040. Alternatively: ATP + Xanthosine 5'-phosphate + L-Glutamine + H2O <=> AMP + Diphosphate + GMP + L-Glutamate (R01231, EC 6.3.5.2). Catalysed by GMP synthase (glutamine-hydrolysing): guaA, FPZ24_10040.
(3) GMP <=> GDP. ATP + GMP <=> ADP + GDP (R00332, EC 2.7.4.8). Catalysed by guanylate kinase: FPZ24_03410.
(4) GDP <=> GTP. ATP + GDP <=> ADP + GTP (R00330, EC 2.7.4.6). Catalysed by nucleoside-diphosphate kinase: FPZ24_08705.

Reaction sequence 3:
(1) IMP => N6-(1,2-Dicarboxyethyl)-AMP. GTP + IMP + L-Aspartate <=> GDP + Orthophosphate + N6-(1,2-Dicarboxyethyl)-AMP (R01135, EC 6.3.4.4). Catalysed by adenylosuccinate synthase: FPZ24_15620.
(2) N6-(1,2-Dicarboxyethyl)-AMP => AMP. N6-(1,2-Dicarboxyethyl)-AMP <=> Fumarate + AMP (R01083, EC 4.3.2.2). Catalysed by adenylosuccinate lyase: FPZ24_13300.
(3) AMP <=> ADP. ATP + AMP <=> 2 ADP (R00127, EC 2.7.4.3). Catalysed by adenylate kinase: FPZ24_05815.
(4) ADP <=> ATP. ATP + NDP <=> ADP + Nucleoside triphosphate (R00331, EC 2.7.4.6). Catalysed by nucleoside-diphosphate kinase: FPZ24_08705.

Reaction sequence 4:
(1) ADP => dADP. dADP + Thioredoxin disulfide + H2O <=> Thioredoxin + ADP (R02017, EC 1.17.4.1). Catalysed by ribonucleoside-diphosphate reductase alpha chain: FPZ24_03810; ribonucleoside-diphosphate reductase beta chain: FPZ24_03785.
(2) dADP <=> dATP. ATP + dADP <=> ADP + dATP (R01137, EC 2.7.4.6). Catalysed by nucleoside-diphosphate kinase: FPZ24_08705.
(3) New starting compound: GDP => dGDP. dGDP + Thioredoxin disulfide + H2O <=> GDP + Thioredoxin (R02019, EC 1.17.4.1). Catalysed by ribonucleoside-diphosphate reductase alpha chain: FPZ24_03810; ribonucleoside-diphosphate reductase beta chain: FPZ24_03785.
(4) dGDP <=> dGTP. ATP + dGDP <=> ADP + dGTP (R01857, EC 2.7.4.6). Catalysed by nucleoside-diphosphate kinase: FPZ24_08705.
(5) New starting compound: CDP => dCDP. dCDP + Thioredoxin disulfide + H2O <=> Thioredoxin + CDP (R02024, EC 1.17.4.1). Catalysed by ribonucleoside-diphosphate reductase alpha chain: FPZ24_03810; ribonucleoside-diphosphate reductase beta chain: FPZ24_03785.
(6) dCDP => dCTP. ATP + dCDP <=> ADP + dCTP (R02326, EC 2.7.4.6). Catalysed by nucleoside-diphosphate kinase: FPZ24_08705.
(7) New starting compound: UDP => dUDP. dUDP + Thioredoxin disulfide + H2O <=> Thioredoxin + UDP (R02018, EC 1.17.4.1). Catalysed by ribonucleoside-diphosphate reductase alpha chain: FPZ24_03810; ribonucleoside-diphosphate reductase beta chain: FPZ24_03785.
(8) dUDP => dUTP. ATP + dUDP <=> ADP + dUTP (R02331, EC 2.7.4.6). Catalysed by nucleoside-diphosphate kinase: FPZ24_08705.

Reaction sequence 5 (genes listed for only part of it):
(1) AMP => IMP. Reaction R00181.
(2) IMP => Inosine. Reaction R01126.
(3) From the substrate of step 1: AMP => Adenosine. Reaction R00183.
(4) Adenosine => Inosine. Adenosine + H2O <=> Inosine + Ammonia (R01560, EC 3.5.4.4). Catalysed by purine-nucleoside/S-methyl-5'-thioadenosine phosphorylase / adenosine deaminase: pgeF (FPZ24_14055).
(5) Inosine <=> Hypoxanthine. Inosine + Orthophosphate <=> Hypoxanthine + alpha-D-Ribose 1-phosphate (R01863, EC 2.4.2.1). Catalysed by purine-nucleoside/S-methyl-5'-thioadenosine phosphorylase / adenosine deaminase: pgeF.
(6) Hypoxanthine => Xanthine. Hypoxanthine + NAD+ + H2O <=> Xanthine + NADH + H+ (R01768, EC 1.17.1.4). Catalysed by xanthine dehydrogenase YagR molybdenum-binding subunit: FPZ24_10725; xanthine dehydrogenase YagS FAD-binding subunit: FPZ24_10720; xanthine dehydrogenase YagT iron-sulfur-binding subunit: paoA (FPZ24_10715).
(7) Xanthine => Urate. Xanthine + NAD+ + H2O <=> Urate + NADH + H+ (R02103, EC 1.17.1.4). Catalysed by xanthine dehydrogenase YagR molybdenum-binding subunit: FPZ24_10725; xanthine dehydrogenase YagS FAD-binding subunit: FPZ24_10720; xanthine dehydrogenase YagT iron-sulfur-binding subunit: paoA.

Further reactions:
- Guanosine <=> Guanine. Guanosine + Orthophosphate <=> Guanine + alpha-D-Ribose 1-phosphate (R02147, EC 2.4.2.1). Catalysed by purine-nucleoside/S-methyl-5'-thioadenosine phosphorylase / adenosine deaminase: pgeF.
- D-Ribose 5-phosphate => 5-Phospho-alpha-D-ribose 1-diphosphate. ATP + D-Ribose 5-phosphate <=> AMP + 5-Phospho-alpha-D-ribose 1-diphosphate (R01049, EC 2.7.6.1). Catalysed by ribose-phosphate pyrophosphokinase: FPZ24_14405.
- AMP => Adenine. AMP + H2O <=> Adenine + D-Ribose 5-phosphate (R00182, EC 3.2.2.4). Catalysed by AMP nucleosidase: FPZ24_09410.
- Adenine => Hypoxanthine. Adenine + H2O <=> Hypoxanthine + Ammonia (R01244, EC 3.5.4.2). Catalysed by adenine deaminase: FPZ24_08380.
- dAMP <=> dADP. ATP + dAMP <=> ADP + dADP (R01547, EC 2.7.4.3). Catalysed by adenylate kinase: FPZ24_05815.
- Adenosine <=> Adenine. Adenosine + Orthophosphate <=> Adenine + alpha-D-Ribose 1-phosphate (R01561, EC 2.4.2.1). Catalysed by purine-nucleoside/S-methyl-5'-thioadenosine phosphorylase / adenosine deaminase: pgeF.
- ATP => AMP. ATP + H2O <=> AMP + Diphosphate (R00087, EC 3.6.1.9). Catalysed by nucleoside triphosphate diphosphatase: mazG (FPZ24_08565).
- ATP => 3',5'-Cyclic AMP. ATP <=> 3',5'-Cyclic AMP + Diphosphate (R00089, EC 4.6.1.1). Catalysed by adenylate cyclase: FPZ24_05625.
- dGTP => dGMP. dGTP + H2O <=> dGMP + Diphosphate (R01855, EC 3.6.1.-). Catalysed by XTP/dITP diphosphohydrolase: rdgB (FPZ24_13365).
- dGMP <=> dGDP. ATP + dGMP <=> ADP + dGDP (R02090, EC 2.7.4.8). Catalysed by guanylate kinase: FPZ24_03410.
- N6-Succino-2-amino-2'-deoxyadenylate => dZMP. N6-Succino-2-amino-2'-deoxyadenylate <=> dZMP + Fumarate (R12851, EC 4.3.2.2). Catalysed by adenylosuccinate lyase: FPZ24_13300.
- dZMP => dZDP. dZMP + ATP <=> dZDP + ADP (R12852, EC 2.7.4.8). Catalysed by guanylate kinase: FPZ24_03410.
- dZDP => dZTP. dZDP + ATP <=> dZTP + ADP (R12853, EC 2.7.4.6). Catalysed by nucleoside-diphosphate kinase: FPZ24_08705.
- dGTP => Deoxyguanosine. dGTP + H2O <=> Deoxyguanosine + Triphosphate (R01856, EC 3.1.5.1). Catalysed by dGTPase: FPZ24_11145.
- GTP => GMP. GTP + H2O <=> GMP + Diphosphate (R00426, EC 3.6.1.9). Catalysed by nucleoside triphosphate diphosphatase: mazG.
- GTP => Guanosine 3'-diphosphate 5'-triphosphate. ATP + GTP <=> AMP + Guanosine 3'-diphosphate 5'-triphosphate (R00429, EC 2.7.6.5). Catalysed by GTP diphosphokinase / guanosine-3',5'-bis(diphosphate) 3'-diphosphatase: FPZ24_01370.
- Guanosine 3'-diphosphate 5'-triphosphate <=> Guanosine 3',5'-bis(diphosphate). Guanosine 3'-diphosphate 5'-triphosphate + H2O <=> Guanosine 3',5'-bis(diphosphate) + Orthophosphate (R03409, EC 3.6.1.11, 3.6.1.40). Catalysed by exopolyphosphatase / guanosine-5'-triphosphate,3'-diphosphate pyrophosphatase: FPZ24_14695.
- Guanosine 3',5'-bis(diphosphate) <=> GDP. Guanosine 3',5'-bis(diphosphate) + H2O <=> GDP + Diphosphate (R00336, EC 3.1.7.2). Catalysed by GTP diphosphokinase / guanosine-3',5'-bis(diphosphate) 3'-diphosphatase: FPZ24_01370.
- GTP => 3',5'-Cyclic GMP. GTP <=> 3',5'-Cyclic GMP + Diphosphate (R00434, EC 4.6.1.1). Catalysed by adenylate cyclase: FPZ24_05625.
- IDP <=> ITP. ATP + IDP <=> ADP + ITP (R00722, EC 2.7.4.6). Catalysed by nucleoside-diphosphate kinase: FPZ24_08705.
- ITP => IMP. ITP + H2O <=> IMP + Diphosphate (R00720, EC 3.6.1.66). Catalysed by XTP/dITP diphosphohydrolase: rdgB; nucleoside triphosphate diphosphatase: mazG.
- ADP-ribose => D-Ribose 5-phosphate. ADP-ribose + H2O <=> AMP + D-Ribose 5-phosphate (R01054, EC 3.6.1.13, 3.6.1.-). Catalysed by ADP-ribose diphosphatase: FPZ24_00975.
- XTP => Xanthosine 5'-phosphate. XTP + H2O <=> Xanthosine 5'-phosphate + Diphosphate (R02720, EC 3.6.1.66). Catalysed by XTP/dITP diphosphohydrolase: rdgB.
- dIDP <=> dITP. ATP + dIDP <=> ADP + dITP (R03530, EC 2.7.4.6). Catalysed by nucleoside-diphosphate kinase: FPZ24_08705.
- dITP => 2'-Deoxyinosine 5'-phosphate. dITP + H2O <=> 2'-Deoxyinosine 5'-phosphate + Diphosphate (R03531, EC 3.6.1.66). Catalysed by XTP/dITP diphosphohydrolase: rdgB.
- Sulfate => Adenylyl sulfate. ATP + Sulfate <=> Diphosphate + Adenylyl sulfate (R00529, EC 2.7.7.4). Catalysed by bifunctional enzyme CysN/CysC: cysN (FPZ24_09185); sulfate adenylyltransferase subunit 2: cysD (FPZ24_09180).
- Adenylyl sulfate => 3'-Phosphoadenylyl sulfate. ATP + Adenylyl sulfate <=> ADP + 3'-Phosphoadenylyl sulfate (R00509, EC 2.7.1.25). Catalysed by bifunctional enzyme CysN/CysC: cysN.

Name of this pathway: Purine metabolism - Sphingomonas panacisoli
KEGG pathway spai00230
Class: Metabolism > Nucleotide metabolism

Modules complete in this genome:
- De novo purine biosynthesis, PRPP + glutamine => IMP (M00048)
- Adenine ribonucleotide biosynthesis, IMP => ADP,ATP (M00049)
- Guanine ribonucleotide biosynthesis, IMP => GDP,GTP (M00050)
- Deoxyribonucleotide biosynthesis, ADP/GDP/CDP/UDP => dATP/dGTP/dCTP/dUTP (M00053)
- PRPP biosynthesis, ribose-5P => PRPP (M00005)
